UMP biosynthesis via de novo pathway in Cephalopterus ornatus

Class: Pyrimidine metabolism. Proteins placed by automatic annotation (unreviewed entries).

Sub-pathway: orotate from (S)-dihydroorotate (quinone route)
Step 1 of 1: dihydroorotate dehydrogenase (quinone) (EC 1.3.5.2). Genes: Dhodh (CEPORN_R09371, A0A7K5UB28)
  (S)-dihydroorotate + a quinone = orotate + a quinol [RHEA:30187]

Sub-pathway: UMP from orotate
Step 2 of 2: orotidine-5'-phosphate decarboxylase (EC 4.1.1.23); orotate phosphoribosyltransferase (EC 2.4.2.10). Genes: Umps (CEPORN_R08256, A0A7K5TSZ5)
  orotidine 5'-phosphate + H(+) = UMP + CO2 [RHEA:11596]
  orotidine 5'-phosphate + diphosphate = orotate + 5-phospho-alpha-D-ribose 1-diphosphate [RHEA:10380]
